Pathway: Viral life cycle - HIV-1 - Aspergillus niger (black aspergilli)
KEGG pathway ang03250
Organism: Aspergillus niger (black aspergilli) (Eukaryotes > Fungi > Ascomycetes > Eurotiomycetes)
Projected from a reference pathway through KEGG orthologs, so not all of it need apply to this organism.
Only part of this genome's gene assignments is listed here.
Class: Genetic Information Processing > Information processing in viruses

## Interactions and regulation (reference wiring, genes placed by orthology)
* Key: -> activation, -| inhibition, => induced expression, =| repressed expression, --- binding, -+- dissociation, ..> indirect effect, -/- lost interaction, ... state change.
* An11g04400 [HGS] --- An09g04190 [TSG101]
* An08g10060 [RAN] --- An08g00070 [XPO1]

## Genes
* An01g08160: uncharacterized protein [K06062; EC 2.3.1.48]
* An14g05810: uncharacterized protein [K06062; EC 2.3.1.48]
* An08g10060: uncharacterized protein [K07936]
* An12g03910: uncharacterized protein [K09578; EC 5.2.1.8]
* An04g08920: uncharacterized protein [K11648]
* An11g04400: uncharacterized protein [K12182]
* An09g04190: uncharacterized protein [K12183]
* An18g05430: uncharacterized protein [K12194]
* An08g00740: uncharacterized protein [K12195]
* An16g03010: uncharacterized protein [K12196]
* An04g00760: uncharacterized protein [K12200]
* An08g00070: uncharacterized protein [K14290]
